Organism: Haploplasma axanthum. Proteins placed by automatic annotation (unreviewed entries).

Sub-pathway: D-glyceraldehyde 3-phosphate and glycerone phosphate from D-glucose
Step 2 of 4: glucose-6-phosphate isomerase (EC 5.3.1.9). Genes: pgi (NCTC10138_01550, A0A449BFF9)
  alpha-D-glucose 6-phosphate = beta-D-fructose 6-phosphate [RHEA:11816]
Step 3 of 4: diphosphate--fructose-6-phosphate 1-phosphotransferase (EC 2.7.1.90). Genes: pfkA_1 (NCTC10138_00922, A0A449BDM3)
  beta-D-fructose 6-phosphate + diphosphate = beta-D-fructose 1,6-bisphosphate + phosphate + H(+) [RHEA:13613]
Step 3 of 4: 6-phosphofructokinase (EC 2.7.1.11). Genes: pfkA_2 (NCTC10138_00923, A0A449BDP9)
  beta-D-fructose 6-phosphate + ATP = beta-D-fructose 1,6-bisphosphate + ADP + H(+) [RHEA:16109]

Sub-pathway: D-glyceraldehyde 3-phosphate from glycerone phosphate
Step 1 of 1: triose-phosphate isomerase (EC 5.3.1.1). Genes: tpiA (NCTC10138_00709, A0A449BDF8)
  D-glyceraldehyde 3-phosphate = dihydroxyacetone phosphate [RHEA:18585]

Sub-pathway: pyruvate from D-glyceraldehyde 3-phosphate
Step 2 of 5: phosphoglycerate kinase (EC 2.7.2.3). Genes: pgk (NCTC10138_00707, A0A449BD32)
  (2R)-3-phosphoglycerate + ATP = (2R)-3-phospho-glyceroyl phosphate + ADP [RHEA:14801]
Step 3 of 5: phosphoglycerate mutase (2,3-diphosphoglycerate-dependent) (EC 5.4.2.11); phosphoglycerate mutase (2,3-diphosphoglycerate-independent) (EC 5.4.2.12). Genes: gpmA (NCTC10138_00832, A0A449BDC2), pgm (NCTC10138_01423, A0A449BF28)
  (2R)-2-phosphoglycerate = (2R)-3-phosphoglycerate [RHEA:15901]
Step 4 of 5: phosphopyruvate hydratase (EC 4.2.1.11). Genes: eno (NCTC10138_01420, A0A449BFE2)
  (2R)-2-phosphoglycerate = phosphoenolpyruvate + H2O [RHEA:10164]
Step 5 of 5: pyruvate kinase (EC 2.7.1.40). Genes: pyk (NCTC10138_00924, A0A449BDP4)
  pyruvate + ATP = phosphoenolpyruvate + ADP + H(+) [RHEA:18157]

Not placed at a step:
Other members. Genes: fda (NCTC10138_00135, A0A449BBH6)

Pathway: glycolysis (carbohydrate degradation) in Haploplasma axanthum.
